L-proline biosynthesis in Stakelama sediminis

Class: Amino-acid biosynthesis. Proteins placed by automatic annotation (unreviewed entries).

Sub-pathway: L-glutamate 5-semialdehyde from L-glutamate
Step 1 of 2: glutamate 5-kinase (EC 2.7.2.11). Genes: proB (FHR23_002385, A0A840Z128)
  L-glutamate + ATP = L-glutamyl 5-phosphate + ADP [RHEA:14877]
Step 2 of 2: glutamate-5-semialdehyde dehydrogenase (EC 1.2.1.41). Genes: proA (FHR23_000895, A0A840YWF7)
  L-glutamate 5-semialdehyde + phosphate + NADP(+) = L-glutamyl 5-phosphate + NADPH + H(+) [RHEA:19541]

Sub-pathway: L-proline from L-glutamate 5-semialdehyde
Step 1 of 1: pyrroline-5-carboxylate reductase (EC 1.5.1.2). Genes: proC (FHR23_002494, A0A840Z0X8)
  L-proline + NADP(+) = (S)-1-pyrroline-5-carboxylate + NADPH + 2 H(+) [RHEA:14109]
  L-proline + NAD(+) = (S)-1-pyrroline-5-carboxylate + NADH + 2 H(+) [RHEA:14105]
